DNA replication in Apiotrichum porosum

Class: Genetic information processing. Proteins placed by automatic annotation (unreviewed entries).

Member: ribonucleoside-diphosphate reductase (EC 1.17.4.1). Genes: RNR1 (EHS24_002990, A0A427XGM3)
  a 2'-deoxyribonucleoside 5'-diphosphate + [thioredoxin]-disulfide + H2O = a ribonucleoside 5'-diphosphate + [thioredoxin]-dithiol [RHEA:23252]
